Purine metabolism in Candidatus Blochmanniella pennsylvanica str. BPEN
Subsystem of KBase model GCF_000011745.1, a genome-scale metabolic model of Candidatus Blochmanniella pennsylvanica str. BPEN. It holds 29 reactions and 20 genes.
The model file names no subsystems; reactions are grouped by the subsystem or pathway that their identifiers have in BiGG, VMH, KEGG or MetaCyc, so a group may be only a fragment of its pathway.

reaction | equation | compartment | EC | gene rule | PMID
ATP:AMP phosphotransferase | ATP + AMP + H+ <-> 2 ADP | cytosol | 2.7.4.3 | BPEN_RS01525 | -
rxn04457 | 5-Hydroxy-2-oxo-4-ureido-2,5-dihydro-1H-imidazole-5-carboxylate -> CO2 + (R)-Allantoin | cytosol | - | - | -
AMP:diphosphate phospho-D-ribosyltransferase | PRPP + Adenine -> PPi + AMP + H+ | cytosol | 2.4.2.7, 2.4.2.8 | BPEN_RS01515 | -
ATP:GDP phosphotransferase | ATP + GDP <-> ADP + GTP | cytosol | 2.7.4.6 | BPEN_RS02730 | -
IMP:L-aspartate ligase (GDP-forming) | GTP + L-Aspartate + IMP -> Phosphate + GDP + 2 H+ + Adenylosuccinate | cytosol | 6.3.4.4 | BPEN_RS00415 | -
N6-(1,2-dicarboxyethyl)AMP AMP-lyase (fumarate-forming) | Adenylosuccinate <-> AMP + Fumarate | cytosol | 4.3.2.2 | BPEN_RS01990 | -
1-(5'-Phosphoribosyl)-5-amino-4-(N-succinocarboxamide)-imidazole AMP-lyase | SAICAR <-> H+ + Fumarate + AICAR | cytosol | 4.3.2.2 | BPEN_RS01990 | -
10-Formyltetrahydrofolate:5'-phosphoribosyl-5-amino-4-imidazolecarboxamide formyltransferase | 10-Formyltetrahydrofolate + AICAR <-> Tetrahydrofolate + FAICAR | cytosol | 2.1.2.3 | BPEN_RS02835 | -
IMP 1,2-hydrolase (decyclizing) | H2O + IMP <-> FAICAR | cytosol | 2.1.2.3, 3.5.4.10 | BPEN_RS02835 | -
P1,P4-bis(5'-adenosyl)-tetraphosphate nucleotidebisphosphohydrolase | H2O + AppppA -> 2 ADP | cytosol | 3.6.1.41 | BPEN_RS00630 | -
ATP:(d)GMP phosphotransferase | ATP + H+ + dGMP <-> ADP + dGDP | cytosol | 2.7.4.12, 2.7.4.8 | BPEN_RS03165 | -
ATP:dGDP phosphotransferase | ATP + dGDP <-> ADP + dGTP | cytosol | 2.7.4.6 | BPEN_RS02730 | -
ATP:IDP phosphotransferase | ATP + IDP <-> ADP + ITP | cytosol | 2.7.4.6 | BPEN_RS02730 | -
2'-Deoxyadenosine 5'-diphosphate:oxidized-thioredoxin 2'-oxidoreductase | ADP + trdrd -> H2O + dADP + trdox | cytosol | 1.17.4.1 | BPEN_RS02445 or BPEN_RS02440 | -
ATP:dAMP phosphotransferase | ATP + H+ + dAMP <-> ADP + dADP | cytosol | 2.7.4.11, 2.7.4.3 | BPEN_RS01525 | -
ATP:dADP phosphotransferase | ATP + dADP <-> ADP + dATP | cytosol | 2.7.4.6 | BPEN_RS02730 | -
ATP:sulfate adenylyltransferase | ATP + Sulfate <-> PPi + APS | cytosol | 2.7.7.4 | BPEN_RS00820 or BPEN_RS00825 | -
ATP:adenylylsulfate 3'-phosphotransferase | ATP + APS <-> ADP + 3-phosphoadenylylsulfate + H+ | cytosol | 2.7.1.25 | BPEN_RS00830 | -
Urea amidohydrolase | H2O + 2 H+ + Urea -> CO2 + 2 NH3 | cytosol | 3.5.1.5 | (BPEN_RS02685 and BPEN_RS02675 and BPEN_RS02680) or (BPEN_RS02670 and BPEN_RS02665 and BPEN_RS02690) | -
IMP:NAD+ oxidoreductase | H2O + NAD + IMP <-> NADH + H+ + XMP | cytosol | 1.1.1.205 | BPEN_RS02700 | -
Xanthosine-5'-phosphate:L-glutamine amido-ligase (AMP-forming) | H2O + ATP + L-Glutamine + XMP -> PPi + AMP + L-Glutamate + 3 H+ + GMP | cytosol | 6.3.5.2 | - | -
ATP:GMP phosphotransferase | ATP + H+ + GMP <-> ADP + GDP | cytosol | 2.7.4.8 | BPEN_RS03165 | -
2'-Deoxyguanosine 5'-diphosphate:oxidized-thioredoxin 2'-oxidoreductase | GDP + trdrd -> H2O + dGDP + trdox | cytosol | 1.17.4.1 | BPEN_RS02445 or BPEN_RS02440 | -
1-(5-Phosphoribosyl)-5-amino-4-carboxyimidazole:L-aspartate ligase (ADP-forming) | ATP + L-Aspartate + 5'-Phosphoribosyl-4-carboxy-5-aminoimidazole -> ADP + Phosphate + H+ + SAICAR | cytosol | 6.3.2.6 | - | -
5-phosphoribosylamine:diphosphate phospho-alpha-D-ribosyltransferase (glutamate-amidating) | H2O + L-Glutamine + PRPP -> PPi + L-Glutamate + H+ + 5-Phosphoribosylamine | cytosol | 2.4.2.14 | - | -
5-Phospho-D-ribosylamine:glycine ligase (ADP-forming) | ATP + Glycine + 5-Phosphoribosylamine -> ADP + Phosphate + H+ + GAR | cytosol | 6.3.4.13 | - | -
10-Formyltetrahydrofolate:5'-phosphoribosylglycinamide formyltransferase | 10-Formyltetrahydrofolate + GAR -> H+ + Tetrahydrofolate + N-Formyl-GAR | cytosol | 2.1.2.2 | - | -
5'-Phosphoribosylformylglycinamide:L-glutamine amido-ligase (ADP-forming) | H2O + ATP + L-Glutamine + N-Formyl-GAR -> ADP + Phosphate + L-Glutamate + H+ + 5'-Phosphoribosylformylglycinamidine | cytosol | 6.3.5.3 | - | -
2-(Formamido)-N1-(5-phosphoribosyl)acetamidine cyclo-ligase (ADP-forming) | ATP + 5'-Phosphoribosylformylglycinamidine -> ADP + Phosphate + H+ + AIR | cytosol | 6.3.3.1 | - | -

Genes: BPEN_RS01990, BPEN_RS00830, BPEN_RS01525, BPEN_RS01515, BPEN_RS02730, BPEN_RS00415, BPEN_RS00630, BPEN_RS03165, BPEN_RS02835, BPEN_RS02445, BPEN_RS02440, BPEN_RS00820, BPEN_RS00825, BPEN_RS02685, BPEN_RS02675, BPEN_RS02680, BPEN_RS02670, BPEN_RS02665, BPEN_RS02690, BPEN_RS02700